Pentose phosphate pathway in Tepidibacter 8C15b

Genome GCF_934924865.1 (Clostridia); 4 of 8 orthologous groups present.

- Pgl, 6-phosphogluconolactonase (COG0363; EC 3.1.1.31): M2214_RS13585 (WP_248479659.1, 251 aa)
- Rpe, Ribulose-5-phosphate 3-epimerase (COG0036; EC 5.1.3.1): M2214_RS05150 (WP_248483473.1, 218 aa)
- RpiB, Ribose 5-phosphate isomerase B (COG0698; EC 5.3.1.6): M2214_RS15430 (WP_248480736.1, 149 aa)
- TalB, Transaldolase (COG0176; EC 2.2.1.2): M2214_RS15510 (WP_248480772.1, 213 aa)
Not found in this genome: Zwf (COG0364), Gnd (COG0362), RpiA (COG0120), TktA (COG0021)
